Pathway: Arginine biosynthesis - Leucoraja erinaceus (little skate)
KEGG pathway leri00220
Organism: Leucoraja erinaceus (little skate) (Eukaryotes > Animals > other Vertebrates > Cartilaginous fishes)
Genes are placed on KEGG's reference pathway by orthology. The organism may not use every step.
Class: Metabolism > Amino acid metabolism

[Urea cycle (module M00029, complete in this genome)]
1) Ammonia => Carbamoyl phosphate. 2 ATP + Ammonia + CO2 + H2O <=> 2 ADP + Orthophosphate + Carbamoyl phosphate (R00149, EC 6.3.4.16). Catalysed by carbamoyl-phosphate synthase (ammonia): cps1 (129698851).
2) Carbamoyl phosphate + L-Ornithine => L-Citrulline. Carbamoyl phosphate + L-Ornithine <=> Orthophosphate + L-Citrulline (R01398, EC 2.1.3.3). Catalysed by ornithine carbamoyltransferase: otc (129702690).
3) L-Citrulline + L-Aspartate => N-(L-Arginino)succinate. ATP + L-Citrulline + L-Aspartate <=> AMP + Diphosphate + N-(L-Arginino)succinate (R01954, EC 6.3.4.5). Catalysed by argininosuccinate synthase: ass1 (129711989).
4) N-(L-Arginino)succinate => L-Arginine + Fumarate. N-(L-Arginino)succinate <=> Fumarate + L-Arginine (R01086, EC 4.3.2.1). Catalysed by argininosuccinate lyase: 129710806.
5) L-Arginine => L-Ornithine + Urea. L-Arginine + H2O <=> L-Ornithine + Urea (R00551, EC 3.5.3.1). Catalysed by arginase: arg2 (129700346).

[Ornithine-ammonia cycle (module M00978, partly present)]
1) Ammonia => L-Glutamine. ATP + L-Glutamate + Ammonia <=> ADP + Orthophosphate + L-Glutamine (R00253, EC 6.3.1.2). Catalysed by glutamine synthetase: 129711923, 129701080.
2) L-Glutamine => Carbamoyl phosphate. 2 ATP + L-Glutamine + HCO3- + H2O <=> 2 ADP + Orthophosphate + L-Glutamate + Carbamoyl phosphate (R00575, EC 6.3.5.5). Catalysed by carbamoyl-phosphate synthase / aspartate carbamoyltransferase / dihydroorotase: cad (129697189).
3) Carbamoyl phosphate => L-Citrulline. Reaction R01398 (otc), as in step 2 of module M00029.
4) L-Citrulline => N-(L-Arginino)succinate. Reaction R01954 (ass1), as in step 3 of module M00029.
5) N-(L-Arginino)succinate => L-Arginine. Reaction R01086 (129710806), as in step 4 of module M00029.
6) L-Arginine => CO2 + Ammonia. Reaction R13308. No gene is listed for this step.

[Further reactions]
  L-Glutamate => N-Acetyl-L-glutamate. Acetyl-CoA + L-Glutamate <=> CoA + N-Acetyl-L-glutamate (R00259, EC 2.3.1.1). Catalysed by N-acetylglutamate synthase: nags (129710324).
  N-Acetylornithine => L-Ornithine. N-Acetylornithine + H2O <=> Acetate + L-Ornithine (R00669, EC 3.5.1.14). Catalysed by aminoacylase: 129704611.
  L-Glutamate <=> Ammonia. L-Glutamate + NAD+ + H2O <=> 2-Oxoglutarate + Ammonia + NADH + H+ (R00243, EC 1.4.1.3). Catalysed by glutamate dehydrogenase (NAD(P)+): 129713036.
  L-Glutamate <=> Ammonia. L-Glutamate + NADP+ + H2O <=> 2-Oxoglutarate + Ammonia + NADPH + H+ (R00248, EC 1.4.1.3). Catalysed by glutamate dehydrogenase (NAD(P)+): 129713036.
  L-Arginine <=> L-Citrulline. 2 L-Arginine + 4 Oxygen + 3 NADPH + 3 H+ <=> 2 Nitric oxide + 2 L-Citrulline + 3 NADP+ + 4 H2O (R00557, EC 1.14.13.39). Catalysed by nitric-oxide synthase, brain: nos1 (129709305); nitric-oxide synthase, inducible: nos2b (129710541); nitric-oxide synthase, endothelial: 129694458.
  L-Glutamine => Ammonia. L-Glutamine + H2O <=> L-Glutamate + Ammonia (R00256, EC 3.5.1.2, 6.3.5.5). Catalysed by glutaminase: 129698643, 129714675; carbamoyl-phosphate synthase / aspartate carbamoyltransferase / dihydroorotase: cad.
  2-Oxoglutarate => L-Glutamate. L-Alanine + 2-Oxoglutarate <=> Pyruvate + L-Glutamate (R00258, EC 2.6.1.2). Catalysed by alanine transaminase: gpt2 (129705005), 129716189, 129716205.
  2-Oxoglutarate => L-Glutamate. L-Aspartate + 2-Oxoglutarate <=> Oxaloacetate + L-Glutamate (R00355, EC 2.6.1.1). Catalysed by aspartate aminotransferase, cytoplasmic: 129713337, got1 (129704132); aspartate aminotransferase, mitochondrial: got2a (129705244).

[Compounds on the reference map, across all species]
CO2; Ammonia; L-Glutamate; 2-Oxoglutarate; L-Aspartate; L-Arginine; L-Glutamine; L-Ornithine; Urea; Fumarate; Carbamoyl phosphate; L-Citrulline; N-Acetylornithine; N-Acetyl-L-glutamate; Urea-1-carboxylate; N-Acetyl-L-glutamate 5-semialdehyde; N-(L-Arginino)succinate; N-Acetyl-L-glutamate 5-phosphate; N-Acetyl-L-citrulline; LysW-L-glutamate; LysW-L-glutamyl 5-phosphate; LysW-L-glutamate 5-semialdehyde; LysW-L-ornithine

[Modules complete in this genome]
  Urea cycle (M00029)
  Arginine biosynthesis, ornithine => arginine (M00844)

[Related pathways]
  Citrate cycle (TCA cycle); Pyrimidine metabolism; Alanine, aspartate and glutamate metabolism; Arginine and proline metabolism; D-Amino acid metabolism; Nitrogen metabolism
